MapMan bin: Cell cycle organisation > DNA replication > endoreduplication > somatic DNA topoisomerase VI complex > subunit TOP6A
Species: Beta vulgaris
Database: MapMan bin assignment (PLAZA 5.0)
Identifier: 13.2.6.1.1
Parent bin: Cell cycle organisation > DNA replication > endoreduplication > somatic DNA topoisomerase VI complex

Genes assigned to this bin (1):
- EL10Ac7g17326
